Pathway: Selenocompound metabolism - Tsuneonella dongtanensis
KEGG pathway ado00450
Organism: Tsuneonella dongtanensis (Prokaryotes > Bacteria > Alphaproteobacteria > Tsuneonella)
The steps and any description are KEGG's general ones. This genome's genes are matched to them by orthology.
Class: Metabolism > Metabolism of other amino acids

[Reactions]
* L-Selenocysteine => L-Alanine + Hydrogen selenide. L-Selenocysteine + Reduced acceptor <=> Hydrogen selenide + L-Alanine + Acceptor (R03599, EC 4.4.1.16). Catalysed by cysteine desulfurase / selenocysteine lyase: csd (A6F68_00530).
* Selenate => Adenylyl selenate. ATP + Selenate <=> Diphosphate + Adenylyl selenate (R04929, EC 2.7.7.4). Catalysed by bifunctional enzyme CysN/CysC: cysNC (A6F68_02516); sulfate adenylyltransferase subunit 2: cysD (A6F68_02515).
* L-Selenocystathionine => Selenohomocysteine. L-Selenocystathionine + H2O <=> Selenohomocysteine + Ammonia + Pyruvate (R04941, EC 4.4.1.13). Catalysed by cysteine-S-conjugate beta-lyase: metC (A6F68_01527).
* Selenohomocysteine => L-Selenomethionine. Selenohomocysteine + 5-Methyltetrahydropteroyltri-L-glutamate <=> L-Selenomethionine + Tetrahydropteroyltri-L-glutamate (R09365, EC 2.1.1.13). Catalysed by 5-methyltetrahydrofolate--homocysteine methyltransferase: metH_1 (A6F68_02887), metH_2 (A6F68_02888).
* L-Selenomethionine => Methaneselenol. L-Selenomethionine + H2O <=> Methaneselenol + Ammonia + 2-Oxobutanoate (R04770, EC 4.4.1.11). Catalysed by methionine-gamma-lyase: mdeA (A6F68_01688).
* L-Selenomethionine => Selenomethionyl-tRNA(Met). ATP + L-Selenomethionine + tRNA(Met) <=> AMP + Diphosphate + Selenomethionyl-tRNA(Met) (R04773, EC 6.1.1.10). Catalysed by methionyl-tRNA synthetase: metG (A6F68_02155).
* Selenite => Hydrogen selenide. Hydrogen selenide + 3 NADP+ + 3 H2O <=> Selenite + 3 NADPH + 5 H+ (R03596, EC 1.8.1.9). Catalysed by thioredoxin reductase (NADPH): trxB_1 (A6F68_01859), trxB_2 (A6F68_02393).
* Methylselenic acid => Methaneselenol. 2 NADPH + 2 H+ + Methylselenic acid <=> 2 NADP+ + 2 H2O + Methaneselenol (R09372, EC 1.8.1.9). Catalysed by thioredoxin reductase (NADPH): trxB_1, trxB_2.
